Target: A6HG65
Organism: Rattus norvegicus (translated from human by orthology)
Identifier: A6HG65

Regulation collected from pathway and interaction resources:
Map3k4 activates A6HG65 [CA1, Cui2007, Wang; PMID 9305639]
Signalling regulators without a cited paper, each acts on A6HG65: A6HG65 [iPTMnet]; Chek1 [PhosphoSite, iPTMnet]
Foxp3 regulates transcription of A6HG65 [HTRIdb; PMID 20554955]
Binding partners, no direction known: A0A0G2JTW1 [HINT, SPIKE; PMID 18930710, 33961781]; Map4k4 [HINT, IntAct; PMID 25852190, 32707033, 33961781]